One subsystem of EMBL GEMs Helicobacter himalayensis YS1, a genome-scale metabolic model of Helicobacter himalayensis YS1: 33 reactions and 23 genes.
The model file names no subsystems; reactions are grouped by the subsystem or pathway that their identifiers have in BiGG, VMH, KEGG or MetaCyc, so a group may be only a fragment of its pathway.

reaction | equation | compartment | EC | gene rule | PMID
2 Phosphoglycolate transport inout via proton symport | H+ [extracellular space] + 2-Phosphoglycolate [extracellular space] <-> 2-Phosphoglycolate [cytosol] + H+ [cytosol] | several | - | - | -
5 Methylthio D ribose transport inout via proton symport | 5-Methylthio-D-ribose [extracellular space] + H+ [extracellular space] <-> 5-Methylthio-D-ribose [cytosol] + H+ [cytosol] | several | - | - | -
Cadmium transport out via ABC system | ATP [cytosol] + Cadmium [cytosol] + H2O [cytosol] -> ADP [cytosol] + H+ [cytosol] + Phosphate [cytosol] + Cadmium [extracellular space] | several | 3.6.3.46 | WP_066388835.1 or WP_066389293.1 | -
Citrate transport in via Ni complex | Citrate [extracellular space] + H+ [extracellular space] + Nickel [extracellular space] -> Citrate [cytosol] + H+ [cytosol] + Nickel [cytosol] | several | - | - | -
Citrate transport in via Ca complex | Calcium [extracellular space] + Citrate [extracellular space] + H+ [extracellular space] -> Calcium [cytosol] + Citrate [cytosol] + H+ [cytosol] | several | - | - | -
Cobalt (Co+2) transport via diffusion (extracellular to cytoplasm) | Co2+ [cytosol] <-> Co2+ [extracellular space] | several | - | - | -
Copper export via ATPase | ATP [cytosol] + Cu2+ [cytosol] + H2O [cytosol] -> ADP [cytosol] + H+ [cytosol] + Phosphate [cytosol] + Cu2+ [extracellular space] | several | 3.6.3.4 | WP_066387229.1 or WP_066388056.1 | -
Cys Gly transport in via symport | Cys-Gly [extracellular space] + H+ [extracellular space] -> Cys-Gly [cytosol] + H+ [cytosol] | several | - | - | -
D-alanine transport via proton symport | D-Alanine [extracellular space] + H+ [extracellular space] <-> D-Alanine [cytosol] + H+ [cytosol] | several | - | WP_082807834.1 | -
Dodecanoate transport via proton symport | Dodecanoate (n-C12:0) [periplasm] + H+ [periplasm] -> Dodecanoate (n-C12:0) [cytosol] + H+ [cytosol] | several | - | - | -
Iron (II) transport via ABC system | ATP [cytosol] + H2O [cytosol] + Fe2+ [extracellular space] -> ADP [cytosol] + Fe2+ [cytosol] + H+ [cytosol] + Phosphate [cytosol] | several | - | WP_066388417.1 | -
Glucose 1 phosphate transport via phosphate antiport | 2 Phosphate [cytosol] + D-Glucose 1-phosphate [extracellular space] -> D-Glucose 1-phosphate [cytosol] + 2 Phosphate [extracellular space] | several | - | - | -
L-glutamine transport via ABC system | ATP [cytosol] + H2O [cytosol] + L-Glutamine [extracellular space] -> ADP [cytosol] + L-Glutamine [cytosol] + H+ [cytosol] + Phosphate [cytosol] | several | 3.6.3.21 | WP_066386890.1 and WP_066386892.1 and WP_066389310.1 and WP_082807831.1 | -
Glycerol 3 phosphate transport in via proton symport | Glycerol 3-phosphate [extracellular space] + H+ [extracellular space] -> Glycerol 3-phosphate [cytosol] + H+ [cytosol] | several | - | - | -
Hexadecanoate transport via proton symport | H+ [periplasm] + Hexadecanoate (n-C16:0) [periplasm] -> H+ [cytosol] + Hexadecanoate (n-C16:0) [cytosol] | several | - | - | -
Mercury transport | Hg2+ [extracellular space] <-> Hg2+ [cytosol] | several | - | WP_066388535.1 | -
L isoleucine reversible transport via proton symport | H+ [extracellular space] + L-Isoleucine [extracellular space] <-> H+ [cytosol] + L-Isoleucine [cytosol] | several | - | WP_066389468.1 and WP_082807926.1 | -
L leucine reversible transport via proton symport | H+ [extracellular space] + L-Leucine [extracellular space] <-> H+ [cytosol] + L-Leucine [cytosol] | several | - | WP_066389468.1 and WP_082807926.1 | -
Malate HNa lactate antiporter | L-Lactate [cytosol] + Sodium [cytosol] + 2 H+ [extracellular space] + L-Malate [extracellular space] -> 2 H+ [cytosol] + L-Malate [cytosol] + L-Lactate [extracellular space] + Sodium [extracellular space] | several | - | WP_066387013.1 | -
MAN6P transport inout via proton symport | H+ [extracellular space] + D-Mannose 6-phosphate [extracellular space] <-> H+ [cytosol] + D-Mannose 6-phosphate [cytosol] | several | - | - | -
L-methionine transport via ABC system | ATP [cytosol] + H2O [cytosol] + L-Methionine [extracellular space] -> ADP [cytosol] + H+ [cytosol] + L-Methionine [cytosol] + Phosphate [cytosol] | several | - | WP_066386599.1 and WP_066386925.1 and WP_066389652.1 | -
Manganese transport via ABC system | ATP [cytosol] + H2O [cytosol] + Mn2+ [extracellular space] -> ADP [cytosol] + H+ [cytosol] + Mn2+ [cytosol] + Phosphate [cytosol] | several | 3.6.3.35 | WP_066389614.1 and WP_066389615.1 and WP_082807932.1 | -
Nitrate transport in via nitrite antiport | Nitrite [cytosol] + Nitrate [extracellular space] -> Nitrate [cytosol] + Nitrite [extracellular space] | several | - | - | -
Octadecanoate transport via proton symport | H+ [periplasm] + Octadecanoate (n-C18:0) [periplasm] -> H+ [cytosol] + Octadecanoate (n-C18:0) [cytosol] | several | - | - | -
Octadecenoate transport via proton symport | H+ [periplasm] + Octadecenoate (n-C18:1) [periplasm] -> H+ [cytosol] + Octadecenoate (n-C18:1) [cytosol] | several | - | - | -
Phosphate transport via ABC system | ATP [cytosol] + H2O [cytosol] + Phosphate [extracellular space] -> ADP [cytosol] + H+ [cytosol] + 2 Phosphate [cytosol] | several | 3.6.3.27 | WP_066387082.1 | -
Phosphate transport in/out via three Na+ symporter | 3 Sodium [extracellular space] + Phosphate [extracellular space] -> 3 Sodium [cytosol] + Phosphate [cytosol] | several | - | WP_066387797.1 | -
D O Phosphoserine transport inout via proton symport | H+ [extracellular space] + D-O-Phosphoserine [extracellular space] <-> H+ [cytosol] + D-O-Phosphoserine [cytosol] | several | - | - | -
L serine reversible transport via proton symport | H+ [extracellular space] + L-Serine [extracellular space] <-> H+ [cytosol] + L-Serine [cytosol] | several | - | WP_066388209.1 | -
Sulfur diffusion | Sulfur [extracellular space] <-> Sulfur [cytosol] | several | - | none (spontaneous) | -
Tetradecanoate transport via proton symport | H+ [periplasm] + Tetradecanoate (n-C14:0) [periplasm] -> H+ [cytosol] + Tetradecanoate (n-C14:0) [cytosol] | several | - | - | -
L valine reversible transport via proton symport | H+ [extracellular space] + L-Valine [extracellular space] <-> H+ [cytosol] + L-Valine [cytosol] | several | - | WP_066389468.1 and WP_082807926.1 | -
Zinc transport via ABC system | ATP [cytosol] + H2O [cytosol] + Zinc [extracellular space] -> ADP [cytosol] + H+ [cytosol] + Phosphate [cytosol] + Zinc [cytosol] | several | 3.6.3.5 | WP_066389614.1 and WP_066389615.1 and WP_082807932.1 | -

Subsystem: Transport